NAD(+) biosynthesis in Soonwooa buanensis

Class: Cofactor biosynthesis. Proteins placed by automatic annotation (unreviewed entries).

Sub-pathway: iminoaspartate from L-aspartate (oxidase route)
Step 1 of 1: L-aspartate oxidase (EC 1.4.3.16). Genes: SAMN05660477_01102 (A0A1T5E4C8)
  L-aspartate + O2 = iminosuccinate + H2O2 [RHEA:25876]

Sub-pathway: nicotinate D-ribonucleotide from nicotinate
Step 1 of 1: nicotinate phosphoribosyltransferase (EC 6.3.4.21). Genes: pncB (SAMN05660477_01911, A0A1T5FBP5)
  5-phospho-alpha-D-ribose 1-diphosphate + nicotinate + ATP + H2O = nicotinate beta-D-ribonucleotide + ADP + phosphate + diphosphate [RHEA:36163]

Sub-pathway: deamido-NAD(+) from nicotinate D-ribonucleotide
Step 1 of 1: nicotinate-nucleotide adenylyltransferase (EC 2.7.7.18). Genes: nadD (SAMN05660477_01302, A0A1T5ECH9)
  nicotinate beta-D-ribonucleotide + ATP + H(+) = deamido-NAD(+) + diphosphate [RHEA:22860]

Sub-pathway: NAD(+) from deamido-NAD(+) (ammonia route)
Step 1 of 1: NAD(+) synthase (EC 6.3.1.5). Genes: SAMN05660477_03028 (A0A1T5GPA2)
  deamido-NAD(+) + NH4(+) + ATP = AMP + diphosphate + NAD(+) + H(+) [RHEA:21188]

Sub-pathway: quinolinate from iminoaspartate
Step 1 of 1: quinolinate synthase (EC 2.5.1.72). Genes: nadA (SAMN05660477_00674, A0A1T5DFE6)
  iminosuccinate + dihydroxyacetone phosphate = quinolinate + phosphate + 2 H2O + H(+) [RHEA:25888]

Not placed at a step:
Other members. Genes: SAMN05660477_01101 (A0A1T5E407)
